MapMan bin: RNA processing > RNA modification > tRNA maturation > tRNA pseudouridylation
Species: Physcomitrium patens
Database: MapMan bin assignment (MapMan store resource 542)
Identifier: 16.2.4.8
Parent bin: RNA processing > RNA modification > tRNA maturation
Child terms with annotated genes: RNA processing > RNA modification > tRNA maturation > tRNA pseudouridylation > tRNA pseudouridine synthase (TruA) (6); RNA processing > RNA modification > tRNA maturation > tRNA pseudouridylation > tRNA pseudouridine synthase (TruB) (1); RNA processing > RNA modification > tRNA maturation > tRNA pseudouridylation > tRNA pseudouridine synthase (TruD) (1); RNA processing > RNA modification > tRNA maturation > tRNA pseudouridylation > dual-specificity tRNA/rRNA pseudouridine synthase (RluA) (7); RNA processing > RNA modification > tRNA maturation > tRNA pseudouridylation > tRNA pseudouridine synthase (Pus10) (1)

RNA processing > RNA modification > tRNA maturation > tRNA pseudouridylation > tRNA pseudouridine synthase (TruA) (6):
- pp3c2_21310v3.1
- pp3c1_13020v3.1
- pp3c21_5420v3.1
- pp3c9_3740v3.1
- pp3c6_13480v3.1
- pp3c5_14220v3.1

RNA processing > RNA modification > tRNA maturation > tRNA pseudouridylation > tRNA pseudouridine synthase (TruB) (1):
pp3c2_21370v3.1

RNA processing > RNA modification > tRNA maturation > tRNA pseudouridylation > tRNA pseudouridine synthase (TruD) (1):
- pp3c18_8560v3.1

RNA processing > RNA modification > tRNA maturation > tRNA pseudouridylation > dual-specificity tRNA/rRNA pseudouridine synthase (RluA) (7):
pp3c10_5730v3.1, pp3c1_9440v3.1, pp3c20_1270v3.1, pp3c21_14480v3.1, pp3c21_5880v3.1, pp3c22_15420v3.1, pp3s46_330v3.1

RNA processing > RNA modification > tRNA maturation > tRNA pseudouridylation > tRNA pseudouridine synthase (Pus10) (1):
pp3c20_10980v3.1
